Organism: Altererythrobacter lutimaris. Proteins placed by automatic annotation (unreviewed entries).

Sub-pathway: L-glutamate from L-proline
Step 2 of 2: L-glutamate gamma-semialdehyde dehydrogenase (EC 1.2.1.88); proline dehydrogenase (EC 1.5.5.2). Genes: putA (HUO12_01000, A0A850HAH6)
  L-glutamate 5-semialdehyde + NAD(+) + H2O = L-glutamate + NADH + 2 H(+) [RHEA:30235]
  L-proline + a quinone = (S)-1-pyrroline-5-carboxylate + a quinol + H(+) [RHEA:23784]

Pathway: L-proline degradation into L-glutamate (amino-acid degradation) in Altererythrobacter lutimaris.
